Organism: Mucor lusitanicus CBS 277.49. Proteins placed by automatic annotation (unreviewed entries).

Sub-pathway: dUMP from dCTP (dUTP route)
Step 2 of 2: dUTP diphosphatase (EC 3.6.1.23). Genes: MUCCIDRAFT_160585 (A0A168P090)
  dUTP + H2O = dUMP + diphosphate + H(+) [RHEA:10248]

Pathway: dUMP biosynthesis (pyrimidine metabolism) in Mucor lusitanicus CBS 277.49.
